# Nucleotide excision repair - Salisediminibacterium beveridgei
KEGG pathway bbev03420
Organism: Salisediminibacterium beveridgei (Prokaryotes > Bacteria > Bacilli > Salisediminibacterium)
Projected from a reference pathway through KEGG orthologs, so not all of it need apply to this organism.
Class: Genetic Information Processing > Replication and repair

Nucleotide excision repair (NER) is a mechanism to recognize and repair bulky DNA damage caused by compounds, environmental carcinogens, and exposure to UV-light. In humans hereditary defects in the NER pathway are linked to at least three diseases: xeroderma pigmentosum (XP), Cockayne syndrome (CS), and trichothiodystrophy (TTD). The repair of damaged DNA involves at least 30 polypeptides within two different sub-pathways of NER known as transcription-coupled repair (TCR-NER) and global genome repair (GGR-NER). TCR refers to the expedited repair of lesions located in the actively transcribed strand of genes by RNA polymerase II (RNAP II). In GGR-NER the first step of damage recognition involves XPC-hHR23B complex together with XPE complex (in prokaryotes, uvrAB complex). The following steps of GGR-NER and TCR-NER are similar.

## Genes
mfd (BBEV_3322): Transcription-repair coupling factor [K03723; EC 5.6.2.4]
uvrA (BBEV_0560): Excinuclease ABC subunit A [K03701]
uvrB (BBEV_0559): Excinuclease ABC subunit B [K03702]
uvrC (BBEV_0940): Excinuclease ABC subunit C [K03703]
helD (BBEV_2453): ATP-dependent DNA helicase rep [K03657; EC 5.6.2.4]
pcrA (BBEV_2585): ATP-dependent DNA helicase UvrD/PcrA [K03657; EC 5.6.2.4]
polA-1 (BBEV_0896): DNA polymerase I [K02335; EC 2.7.7.7]
ligA (BBEV_2584): DNA ligase [K01972; EC 6.5.1.2]
